Galactose metabolism - Rhinichthys klamathensis goyatoka (western speckled dace)
KEGG pathway rkg00052
Organism: Rhinichthys klamathensis goyatoka (western speckled dace) (Eukaryotes > Animals > Fishes > Cypriniformes)
The steps and any description are KEGG's general ones. This genome's genes are matched to them by orthology.
Class: Metabolism > Carbohydrate metabolism

Galactose degradation, Leloir pathway, galactose => alpha-D-glucose-1P (module M00632, complete in this genome)
(1) D-Galactose <=> alpha-D-Galactose (R10619, EC 5.1.3.3). Catalysed by aldose 1-epimerase: galm (130083174).
(2) alpha-D-Galactose => alpha-D-Galactose 1-phosphate. ATP + alpha-D-Galactose <=> ADP + alpha-D-Galactose 1-phosphate (R01092, EC 2.7.1.6). Catalysed by galactokinase: galk1 (130105427).
(3) alpha-D-Galactose 1-phosphate + UDP-glucose <=> UDP-alpha-D-galactose + D-Glucose 1-phosphate. UDP-glucose + alpha-D-Galactose 1-phosphate <=> D-Glucose 1-phosphate + UDP-alpha-D-galactose (R00955, EC 2.7.7.12). Catalysed by UDPglucose--hexose-1-phosphate uridylyltransferase: galt (130078582).
(4) UDP-alpha-D-galactose <=> UDP-glucose. UDP-glucose <=> UDP-alpha-D-galactose (R00291, EC 5.1.3.2). Catalysed by UDP-glucose 4-epimerase: gale (130097492).

Further reactions
* D-Galactose <=> Galactitol. D-Galactose + NADH + H+ <=> Galactitol + NAD+ (R01093, EC 1.1.1.21). Catalysed by aldehyde reductase: akr1b1.2 (130071166).
* D-Tagatose 6-phosphate <=> D-Tagatose 1,6-bisphosphate. D-Tagatose 6-phosphate + ATP <=> D-Tagatose 1,6-bisphosphate + ADP (R03236, EC 2.7.1.11). Catalysed by 6-phosphofructokinase 1: pfkma (130073411), 130078642, pfkpa (130084462), pfkpb (130087245), pfkmb (130087542), pfkla (130105357).
* D-Tagatose 6-phosphate <=> D-Tagatose 1,6-bisphosphate. CTP + D-Tagatose 6-phosphate <=> CDP + D-Tagatose 1,6-bisphosphate (R03237, EC 2.7.1.11). Catalysed by 6-phosphofructokinase 1: pfkma, 130078642, pfkpa, pfkpb, pfkmb, pfkla.
* D-Tagatose 6-phosphate <=> D-Tagatose 1,6-bisphosphate. UTP + D-Tagatose 6-phosphate <=> UDP + D-Tagatose 1,6-bisphosphate (R03238, EC 2.7.1.11). Catalysed by 6-phosphofructokinase 1: pfkma, 130078642, pfkpa, pfkpb, pfkmb, pfkla.
* D-Tagatose 6-phosphate <=> D-Tagatose 1,6-bisphosphate. ITP + D-Tagatose 6-phosphate <=> IDP + D-Tagatose 1,6-bisphosphate (R03239, EC 2.7.1.11). Catalysed by 6-phosphofructokinase 1: pfkma, 130078642, pfkpa, pfkpb, pfkmb, pfkla.
* D-Galactose <=> Galactitol. D-Galactose + NADPH + H+ <=> Galactitol + NADP+ (R01095, EC 1.1.1.21). Catalysed by aldehyde reductase: akr1b1.2.
* UDP-alpha-D-galactose => Lactose. UDP-alpha-D-galactose + D-Glucose <=> UDP + Lactose (R00503, EC 2.4.1.22). Catalysed by beta-1,4-galactosyltransferase 1: b4galt1l (130072527), b4galt1 (130097647); beta-1,4-galactosyltransferase 2: b4galt2 (130074027).
* alpha-D-Glucose <=> alpha-D-Glucose 6-phosphate. ATP + alpha-D-Glucose <=> ADP + alpha-D-Glucose 6-phosphate (R01786, EC 2.7.1.1, 2.7.1.2). Catalysed by hexokinase: hk2 (130088083), hkdc1 (130089706), hk1 (130089708); glucokinase: gck (130081876).
* alpha-D-Glucose 6-phosphate <=> alpha-D-Glucose. alpha-D-Glucose 6-phosphate + H2O <=> alpha-D-Glucose + Orthophosphate (R01788, EC 3.1.3.9). Catalysed by glucose-6-phosphatase: g6pc1a.2 (130080546), g6pc1a.1 (130080547), g6pc3 (130080623).
* alpha-D-Galactosyl-(1->3)-1D-myo-inositol <=> D-Galactose + myo-Inositol. alpha-D-Galactosyl-(1->3)-1D-myo-inositol + H2O <=> myo-Inositol + D-Galactose (R01194, EC 3.2.1.22). Catalysed by alpha-galactosidase: gla (130103933).
* Raffinose => Sucrose. Raffinose + H2O <=> D-Galactose + Sucrose (R01103, EC 3.2.1.22). Catalysed by alpha-galactosidase: gla.
* Sucrose => D-Glucose + D-Fructose. Sucrose + H2O <=> D-Fructose + D-Glucose (R00801, EC 3.2.1.20). Catalysed by maltase-glucoamylase: si (130100469); lysosomal alpha-glucosidase: gaa2 (130096879), gaa (130105776); neutral alpha-glucosidase C: ganc (130080196).
* Melibiose => D-Galactose + D-Glucose. Melibiose + H2O <=> D-Galactose + D-Glucose (R01101, EC 3.2.1.22). Catalysed by alpha-galactosidase: gla.
* Stachyose => D-Galactose + Raffinose. Stachyose + H2O <=> Raffinose + D-Galactose (R03634, EC 3.2.1.22). Catalysed by alpha-galactosidase: gla.
* D-Gal alpha 1->6D-Gal alpha 1->6D-Glucose => Melibiose + D-Galactose. D-Gal alpha 1->6D-Gal alpha 1->6D-Glucose + H2O <=> D-Galactose + Melibiose (R05549, EC 3.2.1.22). Catalysed by alpha-galactosidase: gla.
* D-Glucose 1-phosphate <=> UDP-glucose. UTP + D-Glucose 1-phosphate <=> Diphosphate + UDP-glucose (R00289, EC 2.7.7.9). Catalysed by UTP--glucose-1-phosphate uridylyltransferase: ugp2a (130087324), ugp2b (130097461).
* D-Glucose 1-phosphate <=> alpha-D-Glucose 6-phosphate (R00959, EC 5.4.2.2). Catalysed by phosphoglucomutase: pgm1 (130091123), 130096858; phosphoglucomutase / phosphopentomutase: pgm2 (130089501).
* 3-beta-D-Galactosyl-sn-glycerol <=> Glycerol + D-Galactose. 3-beta-D-Galactosyl-sn-glycerol + H2O <=> D-Galactose + Glycerol (R01104, EC 3.2.1.22). Catalysed by alpha-galactosidase: gla.
* Epimelibiose <=> D-Mannose + D-Galactose. Epimelibiose + H2O <=> D-Mannose + D-Galactose (R01329, EC 3.2.1.22). Catalysed by alpha-galactosidase: gla.
* Melibiitol <=> D-Sorbitol + D-Galactose. Melibiitol + H2O <=> D-Sorbitol + D-Galactose (R02926, EC 3.2.1.22). Catalysed by alpha-galactosidase: gla.

Modules complete in this genome
* Galactose degradation, Leloir pathway, galactose => alpha-D-glucose-1P (M00632)
* UDP-Gal biosynthesis, Gal => UDP-Gal (M00554)
